Organism: Cucumis sativus
Source: MapMan bin assignment (MapMan store resource 536)

Genes assigned to this bin (2):
- csav3_4g001330
- csav3_3g026640

MapMan bin: Cellular respiration > oxidative phosphorylation > cytochrome c oxidase complex > core components > component COX5b
Identifier: 2.4.5.1.4
Parent bin: Cellular respiration > oxidative phosphorylation > cytochrome c oxidase complex > core components
